One subsystem of Gut microbiome atlas model msp_0496, a genome-scale metabolic model of unclassified Lachnospiraceae (metagenomic species pangenome msp_0496): 5 reactions.
The model file names no subsystems; reactions are grouped by the subsystem or pathway that their identifiers have in BiGG, VMH, KEGG or MetaCyc, so a group may be only a fragment of its pathway.

reaction | equation | compartment | EC | gene rule | PMID
gamma-Amino-gamma-cyanobutanoate aminohydrolase | NH3 + L-Glutamate → 2 H2O + H+ + 4-Amino-4-cyanobutanoic acid | cytosol | 3.5.5.1 | - | -
amygdalin beta-glucosidase | H2O + (R)-Amygdalin → D-Glucose + (R)-Prunasin | cytosol | 3.2.1.117 | - | -
(R)-Prunasin beta-D-glucohydrolase | H2O + (R)-Prunasin → D-Glucose + Mandelonitrile | cytosol | 3.2.1.118 | - | -
alpha-Aminopropiononitrile aminohydrolase | NH3 + Alanine → 2 H2O + H+ + alpha-Aminopropiononitrile | cytosol | 3.5.5.1 | - | -
nitrilase | NH3 + L-Alanine → 2 H2O + H+ + alpha-Aminopropiononitrile | cytosol | 3.5.5.1 | - | -

Subsystem: Cyanoamino acid metabolism